Lysine biosynthesis - Thermotoga maritima MSB8
KEGG pathway tmm00300
Organism: Thermotoga maritima MSB8 (Prokaryotes > Bacteria > Thermotogota > Thermotoga)
Projected from a reference pathway through KEGG orthologs, so not all of it need apply to this organism.
Class: Metabolism > Amino acid metabolism

Lysine biosynthesis, acetyl-DAP pathway, aspartate => lysine (module M00525, partly present):
Step 1: L-Aspartate => 4-Phospho-L-aspartate. ATP + L-Aspartate <=> ADP + 4-Phospho-L-aspartate (R00480, EC 2.7.2.4). Catalysed by aspartate kinase: Tmari_1526; bifunctional aspartokinase / homoserine dehydrogenase 1: Tmari_0544.
Step 2: 4-Phospho-L-aspartate => L-Aspartate 4-semialdehyde. L-Aspartate 4-semialdehyde + Orthophosphate + NADP+ <=> 4-Phospho-L-aspartate + NADPH + H+ (R02291, EC 1.2.1.11). Catalysed by aspartate-semialdehyde dehydrogenase: Tmari_1531.
Step 3: L-Aspartate 4-semialdehyde => (2S,4S)-4-Hydroxy-2,3,4,5-tetrahydrodipicolinate. L-Aspartate 4-semialdehyde + Pyruvate <=> (2S,4S)-4-Hydroxy-2,3,4,5-tetrahydrodipicolinate + H2O (R10147, EC 4.3.3.7). Catalysed by 4-hydroxy-tetrahydrodipicolinate synthase: Tmari_1529.
Step 4: (2S,4S)-4-Hydroxy-2,3,4,5-tetrahydrodipicolinate => 2,3,4,5-Tetrahydrodipicolinate. 2,3,4,5-Tetrahydrodipicolinate + NAD+ + H2O <=> (2S,4S)-4-Hydroxy-2,3,4,5-tetrahydrodipicolinate + NADH + H+ (R04198, EC 1.17.1.8). Catalysed by 4-hydroxy-tetrahydrodipicolinate reductase: Tmari_1528. Alternatively: 2,3,4,5-Tetrahydrodipicolinate + NADP+ + H2O <=> (2S,4S)-4-Hydroxy-2,3,4,5-tetrahydrodipicolinate + NADPH + H+ (R04199, EC 1.17.1.8). Catalysed by 4-hydroxy-tetrahydrodipicolinate reductase: Tmari_1528.
Step 5: 2,3,4,5-Tetrahydrodipicolinate => N-Acetyl-L-2-amino-6-oxopimelate. 2,3,4,5-Tetrahydrodipicolinate + Acetyl-CoA + H2O <=> N-Acetyl-L-2-amino-6-oxopimelate + CoA (R04364, EC 2.3.1.89). Catalysed by tetrahydrodipicolinate N-acetyltransferase: Tmari_1527.
Step 6: N-Acetyl-L-2-amino-6-oxopimelate => N6-Acetyl-LL-2,6-diaminoheptanedioate. Reaction R04467. No gene is listed for this step.
Step 7: N6-Acetyl-LL-2,6-diaminoheptanedioate <=> LL-2,6-Diaminoheptanedioate. N6-Acetyl-LL-2,6-diaminoheptanedioate + H2O <=> Acetate + LL-2,6-Diaminoheptanedioate (R02733, EC 3.5.1.47). Catalysed by N-acetyldiaminopimelate deacetylase: Tmari_1524.
Step 8: LL-2,6-Diaminoheptanedioate <=> meso-2,6-Diaminoheptanedioate (R02735, EC 5.1.1.7). Catalysed by diaminopimelate epimerase: Tmari_1530.
Step 9: meso-2,6-Diaminoheptanedioate => L-Lysine. meso-2,6-Diaminoheptanedioate <=> L-Lysine + CO2 (R00451, EC 4.1.1.20). Catalysed by diaminopimelate decarboxylase: Tmari_1525.

Lysine biosynthesis, succinyl-DAP pathway, aspartate => lysine (module M00016, partly present):
Step 1: L-Aspartate => 4-Phospho-L-aspartate. Reaction R00480 (Tmari_1526, Tmari_0544), as in step 1 of module M00525.
Step 2: 4-Phospho-L-aspartate => L-Aspartate 4-semialdehyde. Reaction R02291 (Tmari_1531), as in step 2 of module M00525.
Step 3: L-Aspartate 4-semialdehyde => (2S,4S)-4-Hydroxy-2,3,4,5-tetrahydrodipicolinate. Reaction R10147 (Tmari_1529), as in step 3 of module M00525.
Step 4: (2S,4S)-4-Hydroxy-2,3,4,5-tetrahydrodipicolinate => 2,3,4,5-Tetrahydrodipicolinate. Reaction R04198 (Tmari_1528), as in step 4 of module M00525. Alternatively: Reaction R04199 (Tmari_1528), as in step 4 of module M00525.
Step 5: 2,3,4,5-Tetrahydrodipicolinate => N-Succinyl-2-L-amino-6-oxoheptanedioate. Reaction R04365. No gene is listed for this step.
Step 6: N-Succinyl-2-L-amino-6-oxoheptanedioate <=> N-Succinyl-LL-2,6-diaminoheptanedioate. N-Succinyl-LL-2,6-diaminoheptanedioate + 2-Oxoglutarate <=> N-Succinyl-2-L-amino-6-oxoheptanedioate + L-Glutamate (R04475, EC 2.6.1.17). Catalysed by acetylornithine/N-succinyldiaminopimelate aminotransferase: Tmari_1794.
Step 7: N-Succinyl-LL-2,6-diaminoheptanedioate => LL-2,6-Diaminoheptanedioate. N-Succinyl-LL-2,6-diaminoheptanedioate + H2O <=> Succinate + LL-2,6-Diaminoheptanedioate (R02734, EC 3.5.1.18). Catalysed by succinyl-diaminopimelate desuccinylase: Tmari_1675.
Step 8: LL-2,6-Diaminoheptanedioate <=> meso-2,6-Diaminoheptanedioate. Reaction R02735 (Tmari_1530), as in step 8 of module M00525.
Step 9: meso-2,6-Diaminoheptanedioate => L-Lysine. Reaction R00451 (Tmari_1525), as in step 9 of module M00525.

Further reactions:
- 2-Oxoadipate <=> L-2-Aminoadipate. L-2-Aminoadipate + 2-Oxoglutarate <=> 2-Oxoadipate + L-Glutamate (R01939, EC 2.6.1.39). Catalysed by 2-aminoadipate transaminase: Tmari_1137.
- meso-2,6-Diaminoheptanedioate => UDP-N-acetylmuramoyl-L-alanyl-gamma-D-glutamyl-meso-2,6-diaminopimelate. ATP + UDP-N-acetylmuramoyl-L-alanyl-D-glutamate + meso-2,6-Diaminoheptanedioate <=> ADP + Orthophosphate + UDP-N-acetylmuramoyl-L-alanyl-gamma-D-glutamyl-meso-2,6-diaminopimelate (R02788, EC 6.3.2.13). Catalysed by UDP-N-acetylmuramoyl-L-alanyl-D-glutamate--2,6-diaminopimelate ligase: Tmari_0235.
- UDP-N-acetylmuramoyl-L-alanyl-gamma-D-glutamyl-meso-2,6-diaminopimelate => UDP-N-acetylmuramoyl-L-alanyl-D-glutamyl-6-carboxy-L-lysyl-D-alanyl-D-alanine. ATP + UDP-N-acetylmuramoyl-L-alanyl-gamma-D-glutamyl-meso-2,6-diaminopimelate + D-Alanyl-D-alanine <=> ADP + Orthophosphate + UDP-N-acetylmuramoyl-L-alanyl-D-glutamyl-6-carboxy-L-lysyl-D-alanyl-D-alanine (R04617, EC 6.3.2.10). Catalysed by UDP-N-acetylmuramoyl-tripeptide--D-alanyl-D-alanine ligase: Tmari_0234.
- L-Homoserine <=> L-Aspartate 4-semialdehyde. L-Homoserine + NAD+ <=> L-Aspartate 4-semialdehyde + NADH + H+ (R01773, EC 1.1.1.3). Catalysed by bifunctional aspartokinase / homoserine dehydrogenase 1: Tmari_0544.
- L-Homoserine <=> L-Aspartate 4-semialdehyde. L-Homoserine + NADP+ <=> L-Aspartate 4-semialdehyde + NADPH + H+ (R01775, EC 1.1.1.3). Catalysed by bifunctional aspartokinase / homoserine dehydrogenase 1: Tmari_0544.
